Organism: Rhodococcus triatomae. Proteins placed by automatic annotation (unreviewed entries).

Member: enoyl-[acyl-carrier-protein] reductase (NADH) (EC 1.3.1.9). Genes: SAMN05444695_10762 (A0A1G8K951)
  a 2,3-saturated acyl-CoA + NAD(+) = a (2E)-enoyl-CoA + NADH + H(+) [RHEA:18177]
  a 2,3-saturated acyl-[ACP] + NAD(+) = a (2E)-enoyl-[ACP] + NADH + H(+) [RHEA:10240]
Other members. Genes: SAMN05444695_102271 (A0A1G8DCV8)

Pathway: mycolic acid biosynthesis (lipid metabolism) in Rhodococcus triatomae.
